Protein sumoylation in Pocillopora damicornis

Class: Protein modification. Proteins placed by automatic annotation (unreviewed entries).

Other members. Genes: pdam_00018214 (A0A3M6U7E3), pdam_00000163 (A0A3M6UWZ4)
